Redox homeostasis > enzymatic reactive oxygen scavenging
Eragrostis curvula, MapMan bin assignment (PLAZA 5.0)

Identifier: 10.2
Parent bin: Redox homeostasis
Child terms with annotated genes: Redox homeostasis > enzymatic reactive oxygen scavenging > superoxide dismutase activities (19); Redox homeostasis > enzymatic reactive oxygen scavenging > catalase (3); Redox homeostasis > enzymatic reactive oxygen scavenging > glutathione peroxidase (13)

Redox homeostasis > enzymatic reactive oxygen scavenging > superoxide dismutase activities (19):
EJB05_01672, EJB05_06613, EJB05_07517, EJB05_10661, EJB05_12302, EJB05_15544, EJB05_22886, EJB05_33382, EJB05_34931, EJB05_34932, EJB05_39629, EJB05_41426, EJB05_46348, EJB05_46757, EJB05_47616, EJB05_49415, EJB05_54919, EJB05_56717, EJB05_57764

Redox homeostasis > enzymatic reactive oxygen scavenging > catalase (3):
EJB05_08131, EJB05_25493, EJB05_40907

Redox homeostasis > enzymatic reactive oxygen scavenging > glutathione peroxidase (13):
EJB05_45906, EJB05_20460, EJB05_28307, EJB05_20357, EJB05_06564, EJB05_40250, EJB05_38437, EJB05_28322, EJB05_28321, EJB05_06722, EJB05_20327, EJB05_40220, EJB05_06707
